L-lysine degradation via saccharopine pathway in Lanius ludovicianus

Class: Amino-acid degradation. Proteins placed by automatic annotation (unreviewed entries).

Sub-pathway: glutaryl-CoA from L-lysine
Step 1 of 6: saccharopine dehydrogenase (NAD(+), L-glutamate-forming) (EC 1.5.1.9); saccharopine dehydrogenase (NADP(+), L-lysine-forming) (EC 1.5.1.8). Genes: Aass (LANLUD_R05276, A0A7K5RNQ6)
  L-saccharopine + NAD(+) + H2O = (S)-2-amino-6-oxohexanoate + L-glutamate + NADH + H(+) [RHEA:24520]
  L-saccharopine + NADP(+) + H2O = L-lysine + 2-oxoglutarate + NADPH + H(+) [RHEA:19373]

Not placed at a step:
Other members. Genes: Dlst (LANLUD_R12292, A0A7K5RDM4)
